# Ribosome biogenesis in eukaryotes - Streptomyces lavendulae subsp. lavendulae
KEGG pathway slx03008
Organism: Streptomyces lavendulae subsp. lavendulae (Prokaryotes > Bacteria > Actinomycetota > Streptomyces)
Projected from a reference pathway through KEGG orthologs, so not all of it need apply to this organism.
Class: Genetic Information Processing > Translation

Ribosomes are the cellular factories responsible for making proteins. In eukaryotes, ribosome biogenesis involves the production and correct assembly of four rRNAs and about 80 ribosomal proteins. It requires hundreds of factors not present in the mature particle. In the absence of these proteins, ribosome biogenesis is stalled and cell growth is terminated even under optimal growth conditions. The primary pre-rRNA transcript is assembled into the 90S pre-ribosome, which contains both 40S and 60S assembly factors. Within this complex, the pre-rRNA is cleaved. pre-60S ribosomes are subjected to several sequential processing steps in the nucleoplasm involving numerous assembly intermediates before it is exported to the cytoplasm and matured into the 60S ribosomal subunit. The pre-40S ribosome is matured to the small ribosomal subunit in the cytoplasm by cleavage.

## Genes
* rnc (SLAV_11830): Ribonuclease 3 [K03685; EC 3.1.26.3]
* orn (SLAV_23855): Oligoribonuclease [K13288; EC 3.1.-.-]
